Spermidine biosynthesis in Vreelandella sedimenti

Class: Amine and polyamine biosynthesis. Proteins placed by automatic annotation (unreviewed entries).

Sub-pathway: spermidine from putrescine
Step 1 of 1: spermidine synthase (EC 2.5.1.16). Genes: speE (HZU72_15645, A0A7Z0SNI9)
  S-adenosyl 3-(methylsulfanyl)propylamine + putrescine = S-methyl-5'-thioadenosine + spermidine + H(+) [RHEA:12721]
